Organism: Panacibacter ginsenosidivorans. Proteins placed by automatic annotation (unreviewed entries).

Member: beta-ketoacyl-[acyl-carrier-protein] synthase III (EC 2.3.1.180). Genes: fabH (FRZ67_01630, A0A5B8V4G7), fabH (FRZ67_02525, A0A5B8V5A5), FRZ67_11335 (A0A5B8V936), fabH (FRZ67_12765, A0A5B8VA29)
  malonyl-[ACP] + acetyl-CoA + H(+) = 3-oxobutanoyl-[ACP] + CO2 + CoA [RHEA:12080]
Member: 3-hydroxyacyl-[acyl-carrier-protein] dehydratase (EC 4.2.1.59). Genes: fabA (FRZ67_18630, A0A5B8VFX1)
  a (3R)-hydroxyacyl-[ACP] = a (2E)-enoyl-[ACP] + H2O [RHEA:13097]
Member: 3-oxoacyl-[acyl-carrier-protein] reductase (EC 1.1.1.100). Genes: fabG (FRZ67_12710, A0A5B8VCU9)
  a (3R)-hydroxyacyl-[ACP] + NADP(+) = a 3-oxoacyl-[ACP] + NADPH + H(+) [RHEA:17397]
Member: beta-ketoacyl-[acyl-carrier-protein] synthase I (EC 2.3.1.41); beta-ketoacyl-[acyl-carrier-protein] synthase II (EC 2.3.1.179). Genes: fabF (FRZ67_03075, A0A5B8V489), fabF (FRZ67_08845, A0A5B8V7E5), fabF (FRZ67_12550, A0A5B8V994)
  a fatty acyl-[ACP] + malonyl-[ACP] + H(+) = a 3-oxoacyl-[ACP] + holo-[ACP] + CO2 [RHEA:22836]
  (9Z)-hexadecenoyl-[ACP] + malonyl-[ACP] + H(+) = 3-oxo-(11Z)-octadecenoyl-[ACP] + holo-[ACP] + CO2 [RHEA:55040]
Other members. Genes: accB (FRZ67_00725, A0A5B8V4E0), acpP (FRZ67_12545, A0A5B8VA00)

Pathway: fatty acid biosynthesis (lipid metabolism) in Panacibacter ginsenosidivorans.
